Secondary metabolism > terpenoids > isoprenyl diphosphate biosynthesis > geranyl diphosphate synthase complex
Avicennia marina, MapMan bin assignment (PLAZA 5.0)

Identifier: 9.1.3.1
Parent bin: Secondary metabolism > terpenoids > isoprenyl diphosphate biosynthesis
Child terms with annotated genes: Secondary metabolism > terpenoids > isoprenyl diphosphate biosynthesis > geranyl diphosphate synthase complex > catalytic subunit LSU/IDS11 (3); Secondary metabolism > terpenoids > isoprenyl diphosphate biosynthesis > geranyl diphosphate synthase complex > regulatory subunit SSU/IDS12 (2)

Secondary metabolism > terpenoids > isoprenyl diphosphate biosynthesis > geranyl diphosphate synthase complex > catalytic subunit LSU/IDS11 (3):
- MSTRG.1301
- MSTRG.15285
- MSTRG.25143

Secondary metabolism > terpenoids > isoprenyl diphosphate biosynthesis > geranyl diphosphate synthase complex > regulatory subunit SSU/IDS12 (2):
- MSTRG.19964
- MSTRG.27627
